# Vesicle trafficking > post-Golgi trafficking > target membrane fusion > membrane fusion complexes > R-type SNARE longin components

Organism: Solanum tuberosum
Source: MapMan bin assignment (PLAZA 5.0)

Vesicle trafficking > post-Golgi trafficking > target membrane fusion > membrane fusion complexes > R-type SNARE longin components > VAMP7-group component (9):
LOC102579175, LOC102583642, LOC102582814, LOC102583142, LOC102593105, LOC102578726, PGSC0003DMG400016869, LOC102602618, LOC102600875

Vesicle trafficking > post-Golgi trafficking > target membrane fusion > membrane fusion complexes > R-type SNARE longin components > YKT6-group component (1):
LOC102596849

Vesicle trafficking > post-Golgi trafficking > target membrane fusion > membrane fusion complexes > R-type SNARE longin components > SEC22-group component (3):
- LOC102583914 (25.3 kDa vesicle transport protein-like)
- LOC102596666 (25.3 kDa vesicle transport protein)
- LOC102598873 (25.3 kDa vesicle transport protein)

Identifier: 22.3.5.1.5
Parent bin: Vesicle trafficking > post-Golgi trafficking > target membrane fusion > membrane fusion complexes
Child terms with annotated genes: Vesicle trafficking > post-Golgi trafficking > target membrane fusion > membrane fusion complexes > R-type SNARE longin components > VAMP7-group component (9); Vesicle trafficking > post-Golgi trafficking > target membrane fusion > membrane fusion complexes > R-type SNARE longin components > YKT6-group component (1); Vesicle trafficking > post-Golgi trafficking > target membrane fusion > membrane fusion complexes > R-type SNARE longin components > SEC22-group component (3)
